Pathway: Phenylalanine metabolism - Cellulomonas fimi
KEGG pathway cfi00360
Organism: Cellulomonas fimi (Prokaryotes > Bacteria > Actinomycetota > Cellulomonas)
Projected from a reference pathway through KEGG orthologs, so not all of it need apply to this organism.
Class: Metabolism > Amino acid metabolism

[Reactions]
- trans-Cinnamate => cis-3-(3-Carboxyethenyl)-3,5-cyclohexadiene-1,2-diol. trans-Cinnamate + Oxygen + NADH + H+ <=> cis-3-(3-Carboxyethenyl)-3,5-cyclohexadiene-1,2-diol + NAD+ (R06783, EC 1.14.12.19). Catalysed by 3-phenylpropionate/trans-cinnamate dioxygenase ferredoxin reductase component: Celf_1119, Celf_2109; 3-phenylpropionate/trans-cinnamate dioxygenase ferredoxin component: Celf_1695.
- Phenylpropanoate => cis-3-(Carboxy-ethyl)-3,5-cyclo-hexadiene-1,2-diol. Phenylpropanoate + Oxygen + NADH + H+ <=> cis-3-(Carboxy-ethyl)-3,5-cyclo-hexadiene-1,2-diol + NAD+ (R06782, EC 1.14.12.19). Catalysed by 3-phenylpropionate/trans-cinnamate dioxygenase ferredoxin reductase component: Celf_1119, Celf_2109; 3-phenylpropionate/trans-cinnamate dioxygenase ferredoxin component: Celf_1695.
- Phenylpyruvate <=> L-Phenylalanine. L-Phenylalanine + 2-Oxoglutarate <=> Phenylpyruvate + L-Glutamate (R00694, EC 2.6.1.1, 2.6.1.9). Catalysed by aspartate aminotransferase: Celf_0981; histidinol-phosphate aminotransferase: Celf_0250, Celf_1632.
- L-Phenylalanine => L-Tyrosine. Tetrahydrobiopterin + L-Phenylalanine + Oxygen <=> Dihydrobiopterin + L-Tyrosine + H2O (R01795, EC 1.14.16.1). Catalysed by phenylalanine-4-hydroxylase: Celf_2069.
